Abca2
Organism: Rattus norvegicus (translated from human by orthology)
Identifier: G3V7X4

Regulation collected from pathway and interaction resources:
A0A0G2JSI8 regulates transcription of Abca2 [HTRIdb; PMID 20610535]
A0A8I5ZMQ8 induces transcription of Abca2 [DoRothEA-A, ENCODE-proximal, HOCOMOCO, JASPAR, ORegAnno, DoRothEA confidence A; PMID 22951020]
Egr1 induces transcription of Abca2 [ExTRI, NTNU.Curated, PAZAR, RegNetwork, TRED, DoRothEA confidence A; PMID 12560508]
Sp1 (Transcription factor Sp1) induces transcription of Abca2 [ExTRI, NTNU.Curated; PMID 12560508]
Sp3 induces transcription of Abca2 [ExTRI, NTNU.Curated, RegNetwork, TRED, DoRothEA confidence D; PMID 12560508]
Sp4 induces transcription of Abca2 [ExTRI, NTNU.Curated, RegNetwork, TRED, DoRothEA confidence D; PMID 12560508]
Binding partners, no direction known: Cdk5rap2 [HPRD, SPIKE; PMID 12421765, 17145710]